Caulobacter phage C2
====================

Carbohydrate-active enzymes of this genome, by CAZy family (locus or protein name [GenBank protein]).
Taxonomy ID: 2966442
Lineage: Viruses; Duplodnaviria; Heunggongvirae; Uroviricota; Caudoviricetes; Caudoviricetes incertae sedis; Jeanschmidtviridae; Bertelyvirus; unclassified Bertelyvirus
Glycoside Hydrolases (GH) in 1 proteins; GlycosylTransferases (GT) in 1 proteins

GH24
  lysozyme [UTU08397.1]
GTnc
  ORF [UTU08396.1]